Pathway: Basal transcription factors - Neodiprion fabricii
KEGG pathway nfb03022
Organism: Neodiprion fabricii (Eukaryotes > Animals > Insects > Hymenoptera)
Genes are placed on KEGG's reference pathway by orthology. The organism may not use every step.
Class: Genetic Information Processing > Transcription

[Genes]
  TfIIA-L (124179549): transcription initiation factor IIA subunit 1 isoform X1 [K03122]
  TfIIA-S (124181330): transcription initiation factor IIA subunit 2 [K03123]
  TfIIB (124175072): transcription initiation factor IIB [K03124]
  Tbp (124174936): TATA-box-binding protein [K03120]
  Trf (124179200): TATA-box-binding protein [K03120]
  Trf2 (124184044): TATA box-binding protein-like 1 [K03120]
  Taf1 (124175340): transcription initiation factor TFIID subunit 1 [K03125; EC 2.3.1.48, 2.7.11.1]
  Taf2 (124183532): transcription initiation factor TFIID subunit 2 [K03128]
  Taf7 (124181559): transcription initiation factor TFIID subunit 7 [K03132]
  Taf8 (124179112): transcription initiation factor TFIID subunit 8 [K14649]
  Taf3 (124183895): transcription initiation factor TFIID subunit 3 isoform X1 [K14650]
  124181158: transcription initiation factor TFIID subunit 10-like isoform X1 [K03134]
  Taf5 (124176322): transcription initiation factor TFIID subunit 5 [K03130]
  wda (124181403): TAF5-like RNA polymerase II p300/CBP-associated factor-associated factor 65 kDa subunit 5L [K03130]
  Taf4 (124174574): transcription initiation factor TFIID subunit 4 isoform X1 [K03129]
  Taf12 (124181715): transcription initiation factor TFIID subunit 12 isoform X1 [K03126]
  Taf6 (124183994): transcription initiation factor TFIID subunit 6 isoform X1 [K03131]
  Taf9 (124178094): transcription initiation factor TFIID subunit 9 [K03133]
  Taf11 (124175800): transcription initiation factor TFIID subunit 11 isoform X1 [K03135]
  Taf13 (124179488): transcription initiation factor TFIID subunit 13 isoform X1 [K03127]
  TfIIEalpha (124181250): general transcription factor IIE subunit 1 [K03136]
  TfIIEbeta (124176389): transcription initiation factor IIE subunit beta [K03137]
  TfIIFalpha (124175831): general transcription factor IIF subunit 1 isoform X1 [K03138]
  TfIIFbeta (124178093): general transcription factor IIF subunit 2 [K03139; EC 5.6.2.-]
  Tfb1 (124184224): general transcription factor IIH subunit 1 isoform X1 [K03141]
  Ssl1 (124182273): general transcription factor IIH subunit 2 [K03142]
  Tfb4 (124182556): general transcription factor IIH subunit 3 isoform X1 [K03143]
  mrn (124183812): general transcription factor IIH subunit 4 isoform X1 [K03144]
  hay (124175680): general transcription and DNA repair factor IIH helicase subunit XPB [K10843; EC 5.6.2.4]
  Xpd (124186872): general transcription and DNA repair factor IIH helicase subunit XPD isoform X1 [K10844; EC 5.6.2.3]
  Tfb5 (124183335): general transcription factor IIH subunit 5 [K10845]
  Cdk7 (124185349): cyclin-dependent kinase 7 [K02202; EC 2.7.11.22, 2.7.11.23]
  Mat1 (124183087): CDK-activating kinase assembly factor MAT1 [K10842]
  CycH (124180137): cyclin-H [K06634]
